Pathway: Sulfoquinovose metabolism - Xylophilus rhododendri
KEGG pathway xyk00566
Organism: Xylophilus rhododendri (Prokaryotes > Bacteria > Betaproteobacteria > Xylophilus)
Derived from the reference map by orthology, which does not show that the pathway is active here.

[Reactions]
* 6-Deoxy-6-sulfo-D-fructose => 6-Deoxy-6-sulfo-D-fructose 1-phosphate. ATP + 6-Deoxy-6-sulfo-D-fructose <=> ADP + 6-Deoxy-6-sulfo-D-fructose 1-phosphate (R10970, EC 2.7.1.184). Catalysed by sulfofructose kinase: GT347_26050.
* (2R)-3-Sulfolactate <=> 3-Sulfopyruvate. (2R)-3-Sulfolactate + NAD+ <=> 3-Sulfopyruvate + NADH + H+ (R07136, EC 1.1.1.37). Catalysed by malate dehydrogenase: GT347_23410.
